# Tmem94
Organism: Mus musculus (translated from human by orthology)
Evidence: text mining, prediction, high-throughput screens or automatic expansion of pathway diagrams; not curated as such by hand
Identifier: Q7TSH8
Protein name: Transmembrane protein 94

Text-mined or predicted regulation:
1. Foxa1 (Hepatocyte nuclear factor 3-alpha) regulates transcription of Tmem94 [PAZAR, DoRothEA confidence D; PMID 21572391]
2. Hif1a (Hypoxia-inducible factor 1-alpha) regulates transcription of Tmem94 [HTRIdb, PAZAR, DoRothEA confidence D; PMID 19828020]
3. Transcription factors without a cited paper, each regulates transcription of Tmem94: Cebpa, Ctcf, E2f1, E2f4, Egr1, Epas1, Ets1, Gata3, Hnf4a, Spi1, Stat1, Tfap2c [PAZAR, DoRothEA confidence D]; Elf1, Sp1, Yy1 [ENCODE-proximal]; Fos [ENCODE-proximal, PAZAR, DoRothEA confidence D]; Foxk2, Lyl1, Mbd3, Nr2f6, Rara, Tp73 [ReMap, DoRothEA confidence D]; Irf3 [ARACNe-GTEx, ReMap, DoRothEA confidence C]; Nfya [ENCODE-proximal, ReMap, DoRothEA confidence D]